# RNA biosynthesis > transcriptional regulation > NIN-like  transcription factor superfamily

Organism: Dioscorea dumetorum
Source: MapMan bin assignment (PLAZA 5.0)

RNA biosynthesis > transcriptional regulation > NIN-like  transcription factor superfamily > transcription factor (RKD) (2):
DDU274G0414, DDU049G0507

RNA biosynthesis > transcriptional regulation > NIN-like  transcription factor superfamily > transcription factor (NLP) (5):
- DDU407G0719
- DDU465G0013
- DDU556G1160
- DDU378G0004
- DDU314G0462

Identifier: 15.5.6
Parent bin: RNA biosynthesis > transcriptional regulation
Child terms with annotated genes: RNA biosynthesis > transcriptional regulation > NIN-like  transcription factor superfamily > transcription factor (RKD) (2); RNA biosynthesis > transcriptional regulation > NIN-like  transcription factor superfamily > transcription factor (NLP) (5)
